Carbohydrate-active enzymes of one genome, by CAZy family (locus or protein name [GenBank protein]).
Glycoside Hydrolases (GH) in 39 proteins; GlycosylTransferases (GT) in 49 proteins; Polysaccharide Lyases (PL) in 7 proteins; Carbohydrate Esterases (CE) in 2 proteins; Auxiliary Activitys (AA) in 1 proteins; Carbohydrate-Binding Modules (CBM) in 10 proteins

GH1
  ACTACM_05085 [XYT77764.1]
GH3
  ACTACM_02320 (NagZ) [XYT77278.1]
  ACTACM_09675 [XYT79209.1]
  ACTACM_24285 (BglX) [XYT76578.1]
  ACTACM_03665 [XYT77522.1]
  ACTACM_02995 [XYT77404.1]
GH5
  ACTACM_21270 [XYT76013.1]
GH10
  ACTACM_21735 [XYT76096.1]
GH13
  ACTACM_05920 (TreS) [XYT77914.1]
  ACTACM_05925 [XYT77915.1]
  ACTACM_05370 (TreS) [XYT77814.1]
  ACTACM_03870 [XYT77558.1]
GH15
  ACTACM_07015 [XYT78116.1]
  ACTACM_03915 [XYT77567.1]
GH17+GT2
  ACTACM_11410 [XYT78923.1]
GH18+CBM12
  ACTACM_20480 [XYT75865.1]
GH19
  ACTACM_21355 [XYT76030.1]
GH23
  ACTACM_08185 [XYT78332.1]
  ACTACM_11730 (MltF) [XYT78984.1]
  ACTACM_02250 [XYT77265.1]
  ACTACM_12135 [XYT79060.1]
GH23+CBM50+CBM50+CBM50
  ACTACM_09775 [XYT78624.1]
GH32
  ACTACM_14645 [XYT74823.1]
GH33
  ACTACM_01165 [XYT77060.1]
GH39
  ACTACM_02195 [XYT77254.1]
GH68
  ACTACM_07965 [XYT78290.1]
  ACTACM_14670 [XYT74827.1]
GH73
  ACTACM_01350 (FlgJ) [XYT77095.1]
GH77
  ACTACM_03875 (MalQ) [XYT77559.1]
GH102
  ACTACM_13985 (MltA) [XYT74704.1]
GH103
  ACTACM_22485 [XYT76235.1]
  ACTACM_22455 (MltB) [XYT76229.1]
GH128
  ACTACM_03680 [XYT77523.1]
GH186
  ACTACM_18825 [XYT75567.1]
  ACTACM_16630 [XYT75175.1]
GHnc
  ACTACM_14540 [XYT74802.1]
GT2
  ACTACM_16335 [XYT75122.1]
  ACTACM_01370 [XYT77099.1]
  ACTACM_18725 [XYT75551.1]
  ACTACM_03840 [XYT77552.1]
  ACTACM_02620 [XYT77338.1]
  ACTACM_05030 (ArnC) [XYT77754.1]
  ACTACM_02600 [XYT77334.1]
  ACTACM_13705 [XYT74659.1]
  ACTACM_12790 (Alg8) [XYT74488.1]
  ACTACM_12365 [XYT79099.1]
  ACTACM_07785 [XYT78254.1]
  ACTACM_16625 (MdoH) [XYT75174.1]
GT2+GT2
  ACTACM_01365 [XYT77098.1]
GT4
  ACTACM_13045 [XYT74537.1]
  ACTACM_02185 [XYT77252.1]
  ACTACM_02200 [XYT77255.1]
  ACTACM_13750 [XYT74668.1]
  ACTACM_02590 [XYT77332.1]
  ACTACM_02595 [XYT77333.1]
  ACTACM_15890 [XYT75034.1]
  ACTACM_02190 [XYT77253.1]
  ACTACM_13660 [XYT74651.1]
  ACTACM_15855 [XYT75027.1]
  ACTACM_05095 [XYT79170.1]
  ACTACM_02585 [XYT77331.1]
GT4+GT4
  ACTACM_13720 [XYT74662.1]
GT5
  ACTACM_03885 (GlgA) [XYT77561.1]
GT9
  ACTACM_15895 (WaaC) [XYT75035.1]
  ACTACM_15900 (WaaF) [XYT75036.1]
GT19
  ACTACM_11290 (LpxB) [XYT78899.1]
GT28
  ACTACM_23740 (MurG) [XYT76469.1]
GT30
  ACTACM_15790 (WaaA) [XYT75014.1]
GT32
  ACTACM_12845 [XYT74499.1]
GT35
  ACTACM_16645 [XYT75178.1]
GT51
  ACTACM_22335 (PbpC) [XYT76208.1]
  ACTACM_16495 [XYT79265.1]
  ACTACM_20635 (MtgA) [XYT75895.1]
  ACTACM_14210 (MrcB) [XYT74739.1]
GT73
  ACTACM_05890 [XYT77908.1]
GT83
  ACTACM_05045 (ArnT) [XYT77757.1]
GT104
  ACTACM_00480 (EarP) [XYT76937.1]
GT119
  ACTACM_23735 (FtsW) [XYT76468.1]
  ACTACM_22450 (RodA) [XYT79331.1]
GTnc
  ACTACM_25025 [XYT76714.1]
  ACTACM_01235 [XYT77073.1]
  ACTACM_15840 [XYT75024.1]
  ACTACM_06165 [XYT77962.1]
  ACTACM_12955 [XYT74520.1]
PL1
  ACTACM_24325 [XYT76585.1]
  ACTACM_25160 [XYT76739.1]
PL3
  ACTACM_12160 [XYT79064.1]
PL5
  ACTACM_12820 [XYT74494.1]
PL7
  ACTACM_01845 [XYT77190.1]
  ACTACM_15960 [XYT75048.1]
PL9
  ACTACM_14135 [XYT74729.1]
CE4
  ACTACM_09510 (PuuE) [XYT78577.1]
CE11
  ACTACM_23770 (LpxC) [XYT76475.1]
AA10
  ACTACM_04640 [XYT77690.1]
CBM48+GH13
  ACTACM_05915 (GlgB) [XYT77913.1]
  ACTACM_03880 (TreZ) [XYT77560.1]
  ACTACM_03860 (GlgX) [XYT77556.1]
CBM50
  ACTACM_11205 [XYT78883.1]
  ACTACM_19550 (LysM) [XYT75698.1]
  ACTACM_15650 [XYT74991.1]
  ACTACM_18460 [XYT75503.1]
CBMnc+CBMnc
  ACTACM_05070 [XYT77761.1]

Together, these records describe Pseudomonas fragariae (ex Marin et al. 2024) DG12_6.